FMN biosynthesis in Microbacterium aurantiacum

Class: Cofactor biosynthesis. Proteins placed by automatic annotation (unreviewed entries).

Sub-pathway: FMN from riboflavin (ATP route)
Step 1 of 1: riboflavin kinase (EC 2.7.1.26); FAD synthase (EC 2.7.7.2). Genes: XI38_06900 (A0A0M8MP48)
  riboflavin + ATP = FMN + ADP + H(+) [RHEA:14357]
  FMN + ATP + H(+) = FAD + diphosphate [RHEA:17237]
